# Xylene degradation - Streptococcus sobrinus
KEGG pathway ssob00622
Organism: Streptococcus sobrinus (Prokaryotes > Bacteria > Bacilli > Streptococcus)
Projected from a reference pathway through KEGG orthologs, so not all of it need apply to this organism.
Class: Metabolism > Xenobiotics biodegradation and metabolism

Reactions:
  4-Methylcatechol => 2-Hydroxy-5-methyl-cis,cis-muconic semialdehyde. 4-Methylcatechol + Oxygen <=> 2-Hydroxy-5-methyl-cis,cis-muconic semialdehyde (R05295, EC 1.13.11.2). Catalysed by catechol 2,3-dioxygenase: DK181_04800.
  2-Hydroxy-5-methyl-cis,cis-muconate <=> 2-Oxo-5-methyl-cis-muconate (R05389, EC 5.3.2.6). Catalysed by 4-oxalocrotonate tautomerase: DK181_05195.
  2,3-Dihydroxytoluene => 2-Hydroxy-6-keto-2,4-heptadienoate. 2,3-Dihydroxytoluene + Oxygen <=> 2-Hydroxy-6-keto-2,4-heptadienoate (R04089, EC 1.13.11.2). Catalysed by catechol 2,3-dioxygenase: DK181_04800.
